Glycine cleavage in Raoultella ornithinolytica B6

Genome GCF_000367425.1 (Gammaproteobacteria); 5 of 5 orthologous groups present.

- GcvP1, Glycine cleavage system protein P (pyridoxal-binding), N-terminal domain (COG0403; EC 1.4.4.2): RORB6_RS22970 (WP_015585776.1, 957 aa)
  N(6)-[(R)-lipoyl]-L-lysyl-[glycine-cleavage complex H protein] + glycine + H(+) = N(6)-[(R)-S(8)-aminomethyldihydrolipoyl]-L-lysyl-[glycine-cleavage complex H protein] + CO2
- GcvP2, Glycine cleavage system protein P (pyridoxal-binding), C-terminal domain (COG1003; EC 1.4.4.2): RORB6_RS22970 (WP_015585776.1, 957 aa)
  N(6)-[(R)-lipoyl]-L-lysyl-[glycine-cleavage complex H protein] + glycine + H(+) = N(6)-[(R)-S(8)-aminomethyldihydrolipoyl]-L-lysyl-[glycine-cleavage complex H protein] + CO2
- GcvT, Glycine cleavage system protein T (aminomethyltransferase) (COG0404; EC 2.1.2.10): RORB6_RS22960 (WP_015585775.1, 364 aa)
  N(6)-[(R)-S(8)-aminomethyldihydrolipoyl]-L-lysyl-[protein] + (6S)-5,6,7,8-tetrahydrofolate = N(6)-[(R)-dihydrolipoyl]-L-lysyl-[protein] + (6R)-5,10-methylene-5,6,7,8-tetrahydrofolate + NH4(+)
- GcvH, Glycine cleavage system protein H (lipoate-binding) (COG0509): RORB6_RS22965 (WP_004867393.1, 129 aa)
- Lpd, Dihydrolipoyl dehydrogenase (COG1249; EC 1.8.1.4): RORB6_RS14590 (WP_004857924.1, 474 aa), RORB6_RS18175 (WP_004869456.1, 466 aa), RORB6_RS20130 (WP_004868688.1, 450 aa)
  N(6)-[(R)-dihydrolipoyl]-L-lysyl-[protein] + NAD(+) = N(6)-[(R)-lipoyl]-L-lysyl-[protein] + NADH + H(+)
